Organism: Segniliparus rotundus DSM 44985. Proteins placed by automatic annotation (unreviewed entries).

Other members. Genes: pafA (Srot_1603, D6Z7Y5)

Pathway: protein pupylation (protein modification) in Segniliparus rotundus DSM 44985.
